EMBL GEMs Anoxybacillus gonensis G2: Pyruvate metabolism
Organism: Anoxybacillus gonensis G2
9 reactions and 8 genes.
The model file names no subsystems; reactions are grouped by the subsystem or pathway that their identifiers have in BiGG, VMH, KEGG or MetaCyc, so a group may be only a fragment of its pathway.

1. Acetate kinase, EC 2.7.2.15
   Acetate + ATP ⇌ Acetyl phosphate + ADP  (cytosol)
   Genes: WP_009361535.1

2. Phosphotransacetylase, EC 2.3.1.8
   Acetyl-CoA + Phosphate ⇌ Acetyl phosphate + CoA  (cytosol)
   Genes: WP_035064418.1

3. Acetyl-CoA synthetase, EC 6.2.1.1
   Acetate + ATP + CoA → Acetyl-CoA + AMP + Diphosphate  (cytosol)
   Genes: WP_035065566.1 or WP_035067348.1

4. Acetaldehyde dehydrogenase (acetylating), EC 1.2.1.10
   Acetaldehyde + CoA + NAD+ ⇌ Acetyl-CoA + H+ + NADH  (cytosol)
   Genes: WP_009361036.1

5. Aldose reductase (acetol)
   Acetol + H+ + NADPH → (S)-Propane-1,2-diol + NADP+  (cytosol)

6. Oxaloacetate decarboxylase, EC 4.1.1.3
   H+ + Oxaloacetate → CO2 + Pyruvate  (cytosol)
   Genes: WP_009362384.1

7. Pyruvate formate lyase, EC 2.3.1.54
   CoA + Pyruvate → Acetyl-CoA + Formate  (cytosol)
   Genes: WP_035064371.1

8. Alcohol dehydrogenase  reverse rxn  acetaldehyde   ethanol, EC 1.1.1.71
   Acetaldehyde + H+ + NADH → Ethanol + NAD+  (cytosol)
   Genes: WP_026011854.1

9. Alcohol dehydrogenase (ethanol), EC 1.1.1.71
   Ethanol + NAD+ ⇌ Acetaldehyde + H+ + NADH  (cytosol)
   Genes: WP_026011854.1

Genes: WP_009361036.1, WP_009361535.1, WP_035065566.1, WP_035067348.1, WP_026011854.1, WP_009362384.1, WP_035064371.1, WP_035064418.1